# Acarbose and validamycin biosynthesis - Streptococcus oriscaviae
KEGG pathway sos00525
Organism: Streptococcus oriscaviae (Prokaryotes > Bacteria > Bacilli > Streptococcus)
Projected from a reference pathway through KEGG orthologs, so not all of it need apply to this organism.
Class: Metabolism > Biosynthesis of other secondary metabolites

Reactions:
  D-Glucose 1-phosphate => dTDP-glucose. dTTP + D-Glucose 1-phosphate <=> Diphosphate + dTDP-glucose (R02328, EC 2.7.7.24). Catalysed by glucose-1-phosphate thymidylyltransferase: rfbA (INT76_00315).
  dTDP-glucose => dTDP-4-oxo-6-deoxy-D-glucose. dTDP-glucose <=> dTDP-4-oxo-6-deoxy-D-glucose + H2O (R06513, EC 4.2.1.46). Catalysed by dTDP-glucose 4,6-dehydratase: rfbB (INT76_00330).
